Organism: Paracoccus aestuariivivens. Proteins placed by automatic annotation (unreviewed entries).

Sub-pathway: 3-deoxy-D-manno-octulosonate from D-ribulose 5-phosphate
Step 2 of 3: 3-deoxy-8-phosphooctulonate synthase (EC 2.5.1.55). Genes: kdsA (GL286_16570, A0A6L6JFF2)
  D-arabinose 5-phosphate + phosphoenolpyruvate + H2O = 3-deoxy-alpha-D-manno-2-octulosonate-8-phosphate + phosphate [RHEA:14053]

Pathway: 3-deoxy-D-manno-octulosonate biosynthesis (carbohydrate biosynthesis) in Paracoccus aestuariivivens.
